Pathway: Pantothenate and CoA biosynthesis - Bartonella clarridgeiae
KEGG pathway bcd00770
Organism: Bartonella clarridgeiae (Prokaryotes > Bacteria > Alphaproteobacteria > Bartonella)
Derived from the reference map by orthology, which does not show that the pathway is active here.
Class: Metabolism > Metabolism of cofactors and vitamins

[Coenzyme A biosynthesis, pantothenate => CoA (module M00120, complete in this genome)]
(1) Pantothenate => D-4'-Phosphopantothenate. ATP + Pantothenate <=> ADP + D-4'-Phosphopantothenate (R03018, EC 2.7.1.33). Catalysed by type I pantothenate kinase: coaA (BARCL_0148).
(2) D-4'-Phosphopantothenate => (R)-4'-Phosphopantothenoyl-L-cysteine. CTP + D-4'-Phosphopantothenate + L-Cysteine <=> CMP + Diphosphate + (R)-4'-Phosphopantothenoyl-L-cysteine (R04231, EC 6.3.2.5). Catalysed by phosphopantothenoylcysteine decarboxylase / phosphopantothenate---cysteine ligase: dfp (BARCL_0043).
(3) (R)-4'-Phosphopantothenoyl-L-cysteine => Pantetheine 4'-phosphate. (R)-4'-Phosphopantothenoyl-L-cysteine <=> Pantetheine 4'-phosphate + CO2 (R03269, EC 4.1.1.36). Catalysed by phosphopantothenoylcysteine decarboxylase / phosphopantothenate---cysteine ligase: dfp.
(4) Pantetheine 4'-phosphate <=> Dephospho-CoA. ATP + Pantetheine 4'-phosphate <=> Diphosphate + Dephospho-CoA (R03035, EC 2.7.7.3). Catalysed by pantetheine-phosphate adenylyltransferase: coaD (BARCL_0658).
(5) Dephospho-CoA => CoA. ATP + Dephospho-CoA <=> ADP + CoA (R00130, EC 2.7.1.24). Catalysed by dephospho-CoA kinase: coaE (BARCL_0005).

[Pantothenate biosynthesis, valine/L-aspartate => pantothenate (module M00119, partly present)]
(1) L-Valine <=> 3-Methyl-2-oxobutanoic acid. L-Valine + 2-Oxoglutarate <=> 3-Methyl-2-oxobutanoic acid + L-Glutamate (R01214, EC 2.6.1.42). Catalysed by branched-chain amino acid aminotransferase: ilvE (BARCL_0668).
(2) 3-Methyl-2-oxobutanoic acid => 2-Dehydropantoate. 5,10-Methylenetetrahydrofolate + 3-Methyl-2-oxobutanoic acid + H2O <=> Tetrahydrofolate + 2-Dehydropantoate (R01226, EC 2.1.2.11). Catalysed by 3-methyl-2-oxobutanoate hydroxymethyltransferase: panB (BARCL_0525).
(3) 2-Dehydropantoate <=> (R)-Pantoate. Reaction R02472. No gene is listed for this step.
(4) New starting compound: L-Aspartate => beta-Alanine. Reaction R00489. No gene is listed for this step.
(5) (R)-Pantoate + beta-Alanine => Pantothenate. ATP + (R)-Pantoate + beta-Alanine <=> AMP + Diphosphate + Pantothenate (R02473, EC 6.3.2.1). Catalysed by pantoate--beta-alanine ligase: panC (BARCL_0524).

[Further reactions]
  3-Aminopropanal => beta-Alanine. 3-Aminopropanal + NAD+ + H2O <=> beta-Alanine + NADH + H+ (R00904, EC 1.2.1.3). Catalysed by aldehyde dehydrogenase (NAD+): aldA (BARCL_0229).
  CoA + Apo-[acyl-carrier protein] => Acyl-carrier protein + Adenosine 3',5'-bisphosphate. CoA + Apo-[acyl-carrier protein] <=> Adenosine 3',5'-bisphosphate + Acyl-carrier protein (R01625, EC 2.7.8.7). Catalysed by holo-[acyl-carrier protein] synthase: acpS (BARCL_0519).
  (S)-2-Acetolactate => (R)-2,3-Dihydroxy-3-methylbutanoate. (R)-2,3-Dihydroxy-3-methylbutanoate + NADP+ <=> (S)-2-Acetolactate + NADPH + H+ (R04439, EC 1.1.1.86). Catalysed by ketol-acid reductoisomerase: ilvC (BARCL_0581).
  Pantetheine => Pantetheine 4'-phosphate. ATP + Pantetheine <=> ADP + Pantetheine 4'-phosphate (R02971, EC 2.7.1.33). Catalysed by type I pantothenate kinase: coaA.
  N-((R)-Pantothenoyl)-L-cysteine => (R)-4'-Phosphopantothenoyl-L-cysteine. ATP + N-((R)-Pantothenoyl)-L-cysteine <=> ADP + (R)-4'-Phosphopantothenoyl-L-cysteine (R04391, EC 2.7.1.33). Catalysed by type I pantothenate kinase: coaA.

[Modules complete in this genome]
  Coenzyme A biosynthesis, pantothenate => CoA (M00120)
